A KEGG organism pathway
Organism: Rhizobium oryzihabitans (Prokaryotes > Bacteria > Alphaproteobacteria > Rhizobium)
Genes are placed on KEGG's reference pathway by orthology. The organism may not use every step.

## Reaction sequence 1 (genes listed for only part of it)
(1) UDP-N-acetyl-alpha-D-glucosamine => UDP-3-O-(3-hydroxytetradecanoyl)-N-acetylglucosamine. (3R)-3-Hydroxytetradecanoyl-[acyl-carrier protein] + UDP-N-acetyl-alpha-D-glucosamine <=> Acyl-carrier protein + UDP-3-O-(3-hydroxytetradecanoyl)-N-acetylglucosamine (R04567, EC 2.3.1.129). Catalysed by UDP-N-acetylglucosamine acyltransferase: lpxA (G3A56_03995).
(2) UDP-3-O-(3-hydroxytetradecanoyl)-N-acetylglucosamine => UDP-3-O-(3-hydroxytetradecanoyl)-D-glucosamine. UDP-3-O-(3-hydroxytetradecanoyl)-N-acetylglucosamine + H2O <=> UDP-3-O-(3-hydroxytetradecanoyl)-D-glucosamine + Acetate (R04587, EC 3.5.1.108). Catalysed by UDP-3-O-[3-hydroxymyristoyl] N-acetylglucosamine deacetylase: G3A56_15490.
(3) UDP-3-O-(3-hydroxytetradecanoyl)-D-glucosamine => UDP-2,3-bis(3-hydroxytetradecanoyl)glucosamine. UDP-3-O-(3-hydroxytetradecanoyl)-D-glucosamine + (3R)-3-Hydroxytetradecanoyl-[acyl-carrier protein] <=> UDP-2,3-bis(3-hydroxytetradecanoyl)glucosamine + Acyl-carrier protein (R04550, EC 2.3.1.191). Catalysed by UDP-3-O-[3-hydroxymyristoyl] glucosamine N-acyltransferase: lpxD (G3A56_04005).
(4) UDP-2,3-bis(3-hydroxytetradecanoyl)glucosamine => Lipid X. UDP-2,3-bis(3-hydroxytetradecanoyl)glucosamine + H2O <=> UMP + Lipid X (R04549, EC 3.6.1.54). Catalysed by UDP-2,3-diacylglucosamine hydrolase: G3A56_03990.
(5) UDP-2,3-bis(3-hydroxytetradecanoyl)glucosamine + Lipid X => Lipid A disaccharide. UDP-2,3-bis(3-hydroxytetradecanoyl)glucosamine + Lipid X <=> UDP + Lipid A disaccharide (R04606, EC 2.4.1.182). Catalysed by lipid-A-disaccharide synthase: lpxB (G3A56_03985).
(6) Lipid A disaccharide => 2,3,2'3'-Tetrakis(3-hydroxytetradecanoyl)-D-glucosaminyl-1,6-beta-D-glucosamine 1,4'-bisphosphate. ATP + Lipid A disaccharide <=> ADP + 2,3,2'3'-Tetrakis(3-hydroxytetradecanoyl)-D-glucosaminyl-1,6-beta-D-glucosamine 1,4'-bisphosphate (R04657, EC 2.7.1.130). Catalysed by tetraacyldisaccharide 4'-kinase: G3A56_07600.
(7) 2,3,2'3'-Tetrakis(3-hydroxytetradecanoyl)-D-glucosaminyl-1,6-beta-D-glucosamine 1,4'-bisphosphate => 3-Deoxy-D-manno-octulosonyl-lipid IV(A). 2,3,2'3'-Tetrakis(3-hydroxytetradecanoyl)-D-glucosaminyl-1,6-beta-D-glucosamine 1,4'-bisphosphate + CMP-3-deoxy-D-manno-octulosonate <=> 3-Deoxy-D-manno-octulosonyl-lipid IV(A) + CMP (R04658, EC 2.4.99.12). Catalysed by 3-deoxy-D-manno-octulosonic-acid transferase: G3A56_07610.
(8) 3-Deoxy-D-manno-octulosonyl-lipid IV(A) => KDO2-lipid IVA. 3-Deoxy-D-manno-octulosonyl-lipid IV(A) + CMP-3-deoxy-D-manno-octulosonate <=> KDO2-lipid IVA + CMP (R05074, EC 2.4.99.13). Catalysed by 3-deoxy-D-manno-octulosonic-acid transferase: G3A56_07610.
(9) KDO2-lipid IVA => Lauroyl-KDO2-lipid IV(A). Dodecanoyl-[acyl-carrier protein] + KDO2-lipid IVA <=> Lauroyl-KDO2-lipid IV(A) + Acyl-carrier protein (R05146, EC 2.3.1.241). Catalysed by Kdo2-lipid IVA lauroyltransferase/acyltransferase: G3A56_03160.
(10) Lauroyl-KDO2-lipid IV(A) => KDO2-lipid A. Reaction R05075. No gene is listed for this step.

## Further reactions
  1-Dephospho-KDO2-lipid A => 1-PEtN-KDO2-lipid A. Phosphatidylethanolamine + 1-Dephospho-KDO2-lipid A <=> Diacylglycerol + 1-PEtN-KDO2-lipid A (R12202, EC 2.7.8.43). Catalysed by lipid A ethanolaminephosphotransferase: G3A56_22285, G3A56_26310, G3A56_27605.
  Lipid IVB => Deacyl-lipid IVB. Lipid IVB + H2O <=> Deacyl-lipid IVB + (R)-3-Hydroxymyristic acid (R12198, EC 3.1.1.-). Catalysed by lipid A 3-O-deacylase: G3A56_00830.
  2,3,2'3'-Tetrakis(3-hydroxytetradecanoyl)-D-glucosaminyl-1,6-beta-D-glucosamine 1,4'-bisphosphate => Deacyl-lipid IVA. 2,3,2'3'-Tetrakis(3-hydroxytetradecanoyl)-D-glucosaminyl-1,6-beta-D-glucosamine 1,4'-bisphosphate + H2O <=> Deacyl-lipid IVA + (R)-3-Hydroxymyristic acid (R12199, EC 3.1.1.-). Catalysed by lipid A 3-O-deacylase: G3A56_00830.
  KDO2-lipid A => KDO2-lipid A 1-(2-aminoethyl diphosphate). Phosphatidylethanolamine + KDO2-lipid A <=> Diacylglycerol + KDO2-lipid A 1-(2-aminoethyl diphosphate) (R11555, EC 2.7.8.43). Catalysed by lipid A ethanolaminephosphotransferase: G3A56_22285, G3A56_26310, G3A56_27605.
  KDO2-lipid A 1-(2-aminoethyl diphosphate) => KDO2-lipid A 1,4'-bis(2-aminoethyl diphosphate). Phosphatidylethanolamine + KDO2-lipid A 1-(2-aminoethyl diphosphate) <=> Diacylglycerol + KDO2-lipid A 1,4'-bis(2-aminoethyl diphosphate) (R11557, EC 2.7.8.43). Catalysed by lipid A ethanolaminephosphotransferase: G3A56_22285, G3A56_26310, G3A56_27605.
  Octadecanoyl-[acyl-carrier protein] + H. pylori KDO2-lipid IVA <=> Stearoyl-KDO2-lipid IVA + Acyl-carrier protein (R12193, EC 2.3.1.-). Catalysed by Kdo2-lipid IVA lauroyltransferase/acyltransferase: G3A56_03160.
  3-Deoxy-D-manno-octulosonyl-lipid IV(A) + CMP-3-deoxy-D-manno-octulosonate <=> Di[3-deoxy-D-manno-octulosonyl]-lipid IV(A) + CMP (R06285, EC 2.4.99.13). Catalysed by 3-deoxy-D-manno-octulosonic-acid transferase: G3A56_07610.

Name of this pathway: Lipopolysaccharide biosynthesis - Rhizobium oryzihabitans
KEGG pathway roy00540
Class: Metabolism > Glycan biosynthesis and metabolism
